Subunit: DUSP22
Organism: Homo sapiens

Predicted complexes listed under this subunit:
- GNA14, DUSP22 [hu.MAP2, hu.MAP3]
- GNA14, GPR65, CYGB, DUSP22 [hu.MAP3]